CTP biosynthesis via de novo pathway in Gimesia chilikensis

Class: Pyrimidine metabolism. Proteins placed by automatic annotation (unreviewed entries).

Sub-pathway: UDP from UMP (UMPK route)
Step 1 of 1: UMP kinase (EC 2.7.4.22). Genes: pyrH (HG66A1_35640, A0A517PQX3)
  UMP + ATP = UDP + ADP [RHEA:24400]

Sub-pathway: CTP from UDP
Step 2 of 2: CTP synthase (glutamine hydrolyzing) (EC 6.3.4.2). Genes: pyrG (HG66A1_34690, A0A517PQL7)
  UTP + L-glutamine + ATP + H2O = CTP + L-glutamate + ADP + phosphate + 2 H(+) [RHEA:26426]
  L-glutamine + H2O = L-glutamate + NH4(+) [RHEA:15889]
  UTP + NH4(+) + ATP = CTP + ADP + phosphate + 2 H(+) [RHEA:16597]
